Phosphate and sulfur in Gracilimonas tropica DSM 19535
Subsystem of EMBL GEMs Gracilimonas tropica DSM 19535, a genome-scale metabolic model of Gracilimonas tropica DSM 19535. It holds 4 reactions and 1 gene.
The model file names no subsystems; reactions are grouped by the subsystem or pathway that their identifiers have in BiGG, VMH, KEGG or MetaCyc, so a group may be only a fragment of its pathway.

1. FmnRD dependent monooxygenase  methanesulfonate
   Methanesulfonate + O2 + Flavin mononucleotide reduced => Formaldehyde + FMN + H+ + H2O + Sulfite  (cytosol)
   Genes: WP_020404142.1

2. Sulfite reductase  NADPH2, EC 1.8.1.2
   4 H+ + 3 NADPH + Sulfite => 3 H2O + Hydrogen sulfide + 3 NADP+  (cytosol)

3. FMN dependent monooxygenase  hexanesulfonate
   O2 + Flavin mononucleotide reduced + Hexanesulfonate => FMN + H+ + H2O + Sulfite + Hexanal  (cytosol)
   Genes: WP_020404142.1

4. FMN dependent monooxygenase  taurine
   O2 + Taurine + Flavin mononucleotide reduced => FMN + H+ + H2O + Sulfite + Aminoacetaldehyde  (cytosol)
   Genes: WP_020404142.1